Phospholipid biosynthesis in Azoarcus KH32C

Genome GCF_000349945.1 (Betaproteobacteria); 6 of 8 orthologous groups present.

- PlsC, 1-acyl-sn-glycerol-3-phosphate acyltransferase (COG0204; EC 2.3.1.51): AZKH_RS01390 (WP_015433932.1, 717 aa), AZKH_RS01400 (WP_015433934.1, 626 aa), AZKH_RS03625 (WP_015434382.1, 255 aa), AZKH_RS07385 (WP_041656004.1, 931 aa), AZKH_RS08725 (WP_015435389.1, 271 aa), AZKH_RS18605 (WP_231874427.1, 228 aa)
- CdsA, CDP-diglyceride synthetase (COG0575; EC 2.7.7.41): AZKH_RS11780 (WP_015435994.1, 274 aa)
- Cls, Phosphatidylserine/phosphatidylglycerophosphate/cardiolipin synthase (COG1502; EC 2.7.8.8): AZKH_RS00795 (WP_015433812.1, 237 aa), AZKH_RS03350 (WP_015434331.1, 385 aa), AZKH_RS13055 (WP_015436252.1, 762 aa), AZKH_RS13110 (WP_231874408.1, 456 aa), AZKH_RS17295 (WP_015437083.1, 195 aa)
- Psd, Phosphatidylserine decarboxylase (COG0688; EC 4.1.1.65): AZKH_RS17175 (WP_015437061.1, 216 aa)
- PgsA, Phosphatidylglycerophosphate synthase (COG0558; EC 2.7.8.5): AZKH_RS13990 (WP_015436435.1, 199 aa)
- PgpA, Phosphatidylglycerophosphatase A (COG1267; EC 3.1.3.27): AZKH_RS21420 (WP_015437897.1, 166 aa)
Not found in this genome: PlsB (COG2937), PgpB (COG0671)
